A KEGG organism pathway
Organism: Liberibacter crescens (Prokaryotes > Bacteria > Alphaproteobacteria > Liberibacter)
Projected from a reference pathway through KEGG orthologs, so not all of it need apply to this organism.

Reactions:
* Ammonia => L-Glutamine. ATP + L-Glutamate + Ammonia <=> ADP + Orthophosphate + L-Glutamine (R00253, EC 6.3.1.2). Catalysed by glutamine synthetase: B488_03790, B488_03940.
* L-Glutamate <=> Ammonia. L-Glutamate + NAD+ + H2O <=> 2-Oxoglutarate + Ammonia + NADH + H+ (R00243, EC 1.4.1.2). Catalysed by glutamate dehydrogenase: B488_12300.
* CO2 => HCO3-. HCO3- + H+ <=> CO2 + H2O (R10092, EC 4.2.1.1). Catalysed by carbonic anhydrase: B488_12310.

This pathway is Nitrogen metabolism - Liberibacter crescens.
KEGG pathway lcc00910
Class: Metabolism > Energy metabolism
